23S rRNA modification in Anaerostipes hadrus BPB5

Genome GCF_001998765.1 (Clostridia); 8 of 12 orthologous groups present.

- RlmH, 23S rRNA pseudoU1915 N3-methylase RlmH (COG1576; EC 2.1.1.177): DO83_RS15035 (WP_008391085.1, 148 aa), DO83_RS15060 (WP_077327479.1, 136 aa)
- RlmK, 23S rRNA G2069 N7-methylase RlmK or C1962 C5-methylase RlmI (COG1092; EC 2.1.1.264): DO83_RS05365 (WP_077325979.1, 286 aa)
- RlmL, 23S rRNA G2445 N2-methylase RlmL (COG0116; EC 2.1.1.173): DO83_RS11300 (WP_022091754.1, 381 aa)
- RlmN, 23S rRNA A2503 and tRNA A37 adenine C2-methylase RlmN (COG0820; EC 2.1.1.192): DO83_RS04110 (WP_009203928.1, 343 aa)
- RlhA, 23S rRNA C2501 and tRNA U34 5'-hydroxylation protein RlhA/YrrN/YrrO (COG0826): DO83_RS13185 (WP_055231376.1, 793 aa), DO83_RS13670 (WP_015530418.1, 413 aa)
- RluA, 23S rRNA- or tRNA-specific pseudouridine synthase RluA (COG0564; EC 5.4.99.28;EC 5.4.99.29): DO83_RS01215 (WP_077325241.1, 323 aa), DO83_RS04555 (WP_077325868.1, 236 aa), DO83_RS11885 (WP_008391540.1, 305 aa)
- MrnC, 23S rRNA maturation mini-RNase III (COG1939; EC 3.1.26.-): DO83_RS02850 (WP_008391851.1, 151 aa)
- YhaM, 23S rRNA maturation 3'-5' exoribonuclease YhaM (COG3481): DO83_RS06860 (WP_008393039.1, 313 aa)
Not found in this genome: RlmE (COG0293), RlmF (COG3129), RlmJ (COG2961), RlmM (COG2933)
